Transport in Virgibacillus halodenitrificans PDB F2
Subsystem of EMBL GEMs Virgibacillus halodenitrificans PDB F2, a genome-scale metabolic model of Virgibacillus halodenitrificans PDB F2. It holds 90 reactions and 107 genes.
The model file names no subsystems; reactions are grouped by the subsystem or pathway that their identifiers have in BiGG, VMH, KEGG or MetaCyc, so a group may be only a fragment of its pathway.

1. 2  hydroxymethyl phenol transport inout via proton symport (2HXMPt6)
   H+ [extracellular space] + 2 Hydroxymethyl phenol [extracellular space] <=> H+ [cytosol] + 2 Hydroxymethyl phenol [cytosol]

2. 2 Phosphoglycolate transport inout via proton symport (2PGLYCt6)
   H+ [extracellular space] + 2-Phosphoglycolate [extracellular space] <=> 2-Phosphoglycolate [cytosol] + H+ [cytosol]

3. 5 Methylthio D ribose transport inout via proton symport (5MTRt2)
   5-Methylthio-D-ribose [extracellular space] + H+ [extracellular space] <=> 5-Methylthio-D-ribose [cytosol] + H+ [cytosol]

4. L arabinitol transport via passive diffusion (ABTt_1)
   L Arabinitol [extracellular space] <=> L Arabinitol [cytosol]

5. Adenosine transport in via proton symport (ADNt2)
   Adenosine [extracellular space] + H+ [extracellular space] => Adenosine [cytosol] + H+ [cytosol]
   Genes: BME96_RS04065

6. L-arabinose transport via ABC system (ARBabc), EC 3.6.3.17
   ATP [cytosol] + H2O [cytosol] + L-Arabinose [extracellular space] => ADP [cytosol] + L-Arabinose [cytosol] + H+ [cytosol] + Phosphate [cytosol]
   Genes: WP_033353746.1 or (BME96_RS15310 and BME96_RS15305 and BME96_RS15890)

7. Arbutin transport via PEPPyr PTS (ARBTpts)
   Phosphoenolpyruvate [cytosol] + Arbutin [extracellular space] => Arbutin 6-phosphate [cytosol] + Pyruvate [cytosol]

8. L aspartate reversible transport via proton symport (ASPt2r)
   L-Aspartate [extracellular space] + H+ [extracellular space] <=> L-Aspartate [cytosol] + H+ [cytosol]
   Genes: BME96_RS06980

9. R R  butanediol transport (BTDt_RR)
   R R 2 3 Butanediol [cytosol] <=> R R 2 3 Butanediol [extracellular space]

10. Butanesulfonate transport via ABC system (BUTSabc)
   ATP [cytosol] + H2O [cytosol] + Butanesulfonate [extracellular space] => ADP [cytosol] + H+ [cytosol] + Phosphate [cytosol] + Butanesulfonate [cytosol]
   Genes: BME96_RS12230 and BME96_RS15555 and BME96_RS16710

11. Calcium efflux  via ABC system (CA2abc1), EC 3.6.3, 3.6.3.8
   ATP [cytosol] + Calcium [cytosol] + H2O [cytosol] => ADP [cytosol] + H+ [cytosol] + Phosphate [cytosol] + Calcium [extracellular space]
   Genes: BME96_RS11150

12. Cadmium transport out via ABC system (CD2abc1), EC 3.6.3.46
   ATP [cytosol] + Cadmium [cytosol] + H2O [cytosol] => ADP [cytosol] + H+ [cytosol] + Phosphate [cytosol] + Cadmium [extracellular space]
   Genes: BME96_RS03145 or BME96_RS18680

13. Cadminum transport out via antiport (CD2t4)
   Cadmium [cytosol] + H+ [extracellular space] + Potassium [extracellular space] => H+ [cytosol] + Potassium [cytosol] + Cadmium [extracellular space]
   Genes: BME96_RS11675

14. Choline transport via ABC system (CHLabc)
   ATP [cytosol] + H2O [cytosol] + Choline [extracellular space] => ADP [cytosol] + Choline [cytosol] + H+ [cytosol] + Phosphate [cytosol]
   Genes: (BME96_RS10295 and BME96_RS10300) or (BME96_RS12070 and BME96_RS12075 and BME96_RS12085 and BME96_RS12080)

15. Choline sulfate transport in via ABC system (CHOLSabc_1)
   ATP [cytosol] + H2O [cytosol] + Choline sulfate [extracellular space] => ADP [cytosol] + H+ [cytosol] + Phosphate [cytosol] + Choline sulfate [cytosol]
   Genes: BME96_RS12070 and BME96_RS12075 and BME96_RS12085 and BME96_RS12080

16. Citrate transport in via Ni complex (CITt12)
   Citrate [extracellular space] + H+ [extracellular space] + Nickel [extracellular space] => Citrate [cytosol] + H+ [cytosol] + Nickel [cytosol]

17. L-carnitine transport via ABC system (CRNabc)
   ATP [cytosol] + H2O [cytosol] + L-Carnitine [extracellular space] => ADP [cytosol] + L-Carnitine [cytosol] + H+ [cytosol] + Phosphate [cytosol]
   Genes: (BME96_RS10295 and BME96_RS10300) or (BME96_RS12070 and BME96_RS12075 and BME96_RS12085 and BME96_RS12080)

18. Cytosine transport in via proton symport (CSNt2)
   Cytosine [extracellular space] + H+ [extracellular space] => Cytosine [cytosol] + H+ [cytosol]
   Genes: codB or BME96_RS18420

19. Copper export via ATPase (Cut1), EC 3.6.3.4
   ATP [cytosol] + Cu2+ [cytosol] + H2O [cytosol] => ADP [cytosol] + H+ [cytosol] + Phosphate [cytosol] + Cu2+ [extracellular space]
   Genes: BME96_RS06750 or BME96_RS13050 or BME96_RS07005

20. Cytidine transport in via proton symport (CYTDt2)
   Cytidine [extracellular space] + H+ [extracellular space] => Cytidine [cytosol] + H+ [cytosol]
   Genes: BME96_RS04065

21. D-alanine transport via proton symport (DALAt2r)
   D-Alanine [extracellular space] + H+ [extracellular space] <=> D-Alanine [cytosol] + H+ [cytosol]
   Genes: BME96_RS03130 or WP_051002299.1 or BME96_RS17730

22. Dipeptide transport via ABC system  cgly (DIPEPabc15)
   ATP [cytosol] + H2O [cytosol] + Cys-Gly [extracellular space] => ADP [cytosol] + Cys-Gly [cytosol] + H+ [cytosol] + Phosphate [cytosol]
   Genes: BME96_RS16900 and BME96_RS16905 and BME96_RS16910 and BME96_RS16895

23. D-serine transport via proton symport (DSERt2)
   H+ [extracellular space] + D-Serine [extracellular space] <=> H+ [cytosol] + D-Serine [cytosol]
   Genes: BME96_RS03130

24. Ethanesulfonate transport via ABC system (ETHSabc)
   ATP [cytosol] + H2O [cytosol] + Ethanesulfonate [extracellular space] => ADP [cytosol] + H+ [cytosol] + Phosphate [cytosol] + Ethanesulfonate [cytosol]
   Genes: BME96_RS12230 and BME96_RS15555 and BME96_RS16710

25. Iron (II) transport via ABC system (FE2abc)
   ATP [cytosol] + H2O [cytosol] + Fe2+ [extracellular space] => ADP [cytosol] + Fe2+ [cytosol] + H+ [cytosol] + Phosphate [cytosol]
   Genes: ychF or hflX or obgE

26. Iron  III  dicitrate transport via ABC system (FEDCabc)
   ATP [cytosol] + H2O [cytosol] + 2 Citrate [extracellular space] + Fe3+ [extracellular space] => ADP [cytosol] + 2 Citrate [cytosol] + Fe3+ [cytosol] + H+ [cytosol] + Phosphate [cytosol]
   Genes: BME96_RS15705 and BME96_RS15710 and WP_071649543.1

27. Folate transport via proton simport (FOLt)
   H+ [extracellular space] + Folate [extracellular space] <=> H+ [cytosol] + Folate [cytosol]

28. D-fructose transport via PEP:Pyr PTS (FRUpts)
   Phosphoenolpyruvate [cytosol] + D-Fructose [extracellular space] => D-Fructose 1-phosphate [cytosol] + Pyruvate [cytosol]
   Genes: BME96_RS15790 or BME96_RS18525 or (BME96_RS12365 and ptsP and BME96_RS18525)

29. Fumarate reversible transport via symport (FUMt2r)
   Fumarate [extracellular space] + H+ [extracellular space] <=> Fumarate [cytosol] + H+ [cytosol]
   Genes: BME96_RS00135

30. Galactitol transport via PEP:Pyr PTS (GALTpts)
   Phosphoenolpyruvate [cytosol] + Galactitol [extracellular space] => Galactitol 1-phosphate [cytosol] + Pyruvate [cytosol]
   Genes: BME96_RS15225 and BME96_RS15230 and WP_071649481.1

31. Gamma butyrobetaine transport in via ABC system (GBBTNabc)
   ATP [cytosol] + H2O [cytosol] + Gamma-butyrobetaine [extracellular space] => ADP [cytosol] + Gamma-butyrobetaine [cytosol] + H+ [cytosol] + Phosphate [cytosol]
   Genes: BME96_RS12070 and BME96_RS12075 and BME96_RS12085 and BME96_RS12080

32. D gluconate transport via proton symport (GLCNt2ir)
   H+ [extracellular space] + D Gluconate [extracellular space] => H+ [cytosol] + D Gluconate [cytosol]

33. D-gluconate transport via proton symport, reversible (GLCNt2r)
   D-Gluconate [extracellular space] + H+ [extracellular space] <=> D-Gluconate [cytosol] + H+ [cytosol]
   Genes: BME96_RS17530

34. D-glucose transport via PEP:Pyr PTS (GLCpts)
   Phosphoenolpyruvate [cytosol] + D-Glucose [extracellular space] => D-Glucose 6-phosphate [cytosol] + Pyruvate [cytosol]
   Genes: (BME96_RS12365 and ptsP and ptsG) or (BME96_RS14995 and BME96_RS15000 and ptsG)

35. L-glutamine transport via ABC system (GLNabc), EC 3.6.3.21
   ATP [cytosol] + H2O [cytosol] + L-Glutamine [extracellular space] => ADP [cytosol] + L-Glutamine [cytosol] + H+ [cytosol] + Phosphate [cytosol]
   Genes: (BME96_RS14385 and ehuA and BME96_RS14380) or (BME96_RS14375 and ehuD and ehuB)

36. L-glutamate transport via ABC system (GLUabc), EC 3.6.3.21
   ATP [cytosol] + H2O [cytosol] + L-Glutamate [extracellular space] => ADP [cytosol] + L-Glutamate [cytosol] + H+ [cytosol] + Phosphate [cytosol]
   Genes: BME96_RS14375 and BME96_RS08040

37. L glutamate transport via proton symport  reversible (GLUt2r)
   L-Glutamate [extracellular space] + H+ [extracellular space] <=> L-Glutamate [cytosol] + H+ [cytosol]
   Genes: BME96_RS00135 or gltS or BME96_RS06980

38. Na+/glutamate symport (GLUt4)
   L-Glutamate [extracellular space] + Sodium [extracellular space] => L-Glutamate [cytosol] + Sodium [cytosol]
   Genes: BME96_RS06980 or BME96_RS17275

39. Glycerol 3 phosphate transport in via proton symport (GLY3Pt2)
   Glycerol 3-phosphate [extracellular space] + H+ [extracellular space] => Glycerol 3-phosphate [cytosol] + H+ [cytosol]
   Genes: glpT

40. Glycine betaine transport via ABC system (GLYBabc)
   ATP [cytosol] + H2O [cytosol] + Glycine betaine [extracellular space] => ADP [cytosol] + Glycine betaine [cytosol] + H+ [cytosol] + Phosphate [cytosol]
   Genes: (BME96_RS10295 and BME96_RS10300) or (BME96_RS04340 and BME96_RS04345 and BME96_RS04350) or (BME96_RS04340 and BME96_RS04345 and BME96_RS04355) or (BME96_RS12070 and BME96_RS12075 and BME96_RS12085 and BME96_RS12080)

41. Glycine betaine transport via proton symport, reversible (GLYBt2r)
   Glycine betaine [extracellular space] + H+ [extracellular space] <=> Glycine betaine [cytosol] + H+ [cytosol]
   Genes: BME96_RS14400 or BME96_RS01660 or BME96_RS12930

42. Sn-Glycerol 3-phosphate transport via ABC system (GLYC3Pabc), EC 3.6.3.20
   ATP [cytosol] + H2O [cytosol] + Glycerol 3-phosphate [extracellular space] => ADP [cytosol] + Glycerol 3-phosphate [cytosol] + H+ [cytosol] + Phosphate [cytosol]
   Genes: BME96_RS15310 and BME96_RS15305 and BME96_RS15315

43. Glycerol-3-phosphate : phosphate antiporter (GLYC3Pt6)
   Phosphate [cytosol] + Glycerol 3-phosphate [extracellular space] => Glycerol 3-phosphate [cytosol] + Phosphate [extracellular space]
   Genes: glpT

44. Glycerol transport via uniport (facilitated diffusion) (GLYCt1)
   Glycerol [extracellular space] => Glycerol [cytosol]
   Genes: BME96_RS06040

45. Hexadecanoate transport via proton symport (HDCAt2pp)
   H+ [periplasm] + Hexadecanoate (n-C16:0) [periplasm] => H+ [cytosol] + Hexadecanoate (n-C16:0) [cytosol]
   Genes: BME96_RS17015

46. Hexanesulfonate transport via ABC system (HEXSabc)
   ATP [cytosol] + H2O [cytosol] + Hexanesulfonate [extracellular space] => ADP [cytosol] + H+ [cytosol] + Phosphate [cytosol] + Hexanesulfonate [cytosol]
   Genes: BME96_RS12230 and BME96_RS15555 and BME96_RS16710

47. Hydroquinone transport inout via proton symport (HQNt6)
   H+ [extracellular space] + Hydroquinone [extracellular space] <=> H+ [cytosol] + Hydroquinone [cytosol]

48. L isoleucine reversible transport via proton symport (ILEt2r)
   H+ [extracellular space] + L-Isoleucine [extracellular space] <=> H+ [cytosol] + L-Isoleucine [cytosol]
   Genes: brnQ

49. Inositol transport in via proton symport (INSTt2)
   H+ [extracellular space] + Myo-Inositol [extracellular space] <=> H+ [cytosol] + Myo-Inositol [cytosol]

50. Isethionate transport via ABC system (ISTNTabc)
   ATP [cytosol] + H2O [cytosol] + Isethionate [extracellular space] => ADP [cytosol] + H+ [cytosol] + Phosphate [cytosol] + Isethionate [cytosol]
   Genes: BME96_RS12230 and BME96_RS15555 and BME96_RS16710

51. Potassium transport via uniport (facilitated diffusion) (Kt1)
   Potassium [extracellular space] => Potassium [cytosol]
   Genes: BME96_RS12320

52. L leucine reversible transport via proton symport (LEUt2r)
   H+ [extracellular space] + L-Leucine [extracellular space] <=> H+ [cytosol] + L-Leucine [cytosol]
   Genes: brnQ

53. Malate HNa lactate antiporter (MALt10)
   L-Lactate [cytosol] + Sodium [cytosol] + 2 H+ [extracellular space] + L-Malate [extracellular space] => 2 H+ [cytosol] + L-Malate [cytosol] + L-Lactate [extracellular space] + Sodium [extracellular space]
   Genes: nhaC

54. L malate reversible transport via proton symport (MALt2r)
   H+ [extracellular space] + L-Malate [extracellular space] <=> H+ [cytosol] + L-Malate [cytosol]
   Genes: BME96_RS00135

55. L-methionine transport via ABC system (METabc)
   ATP [cytosol] + H2O [cytosol] + L-Methionine [extracellular space] => ADP [cytosol] + H+ [cytosol] + L-Methionine [cytosol] + Phosphate [cytosol]
   Genes: (BME96_RS00080 and BME96_RS00085 and BME96_RS00090) or (BME96_RS12830 and BME96_RS12825 and BME96_RS12835)

56. L methionine S oxide transport via ABC system (METSabc)
   ATP [cytosol] + H2O [cytosol] + L Methionine S oxide [extracellular space] => ADP [cytosol] + H+ [cytosol] + Phosphate [cytosol] + L Methionine S oxide [cytosol]
   Genes: BME96_RS12830 and BME96_RS12825 and BME96_RS12835

57. Magnesium transport in/out via permease (no H+) (MGt5)
   Magnesium [extracellular space] => Magnesium [cytosol]
   Genes: mgtE or corA

58. Manganese transport via ABC system (MNabc), EC 3.6.3.35
   ATP [cytosol] + H2O [cytosol] + Mn2+ [extracellular space] => ADP [cytosol] + H+ [cytosol] + Mn2+ [cytosol] + Phosphate [cytosol]
   Genes: BME96_RS12895 or (BME96_RS12900 and BME96_RS12905)

59. Mannitol transport via PEP:Pyr PTS (MNLpts)
   Phosphoenolpyruvate [cytosol] + D-Mannitol [extracellular space] => D-Mannitol 1-phosphate [cytosol] + Pyruvate [cytosol]
   Genes: BME96_RS12365 and ptsP and BME96_RS16505

60. Methanesulfonate transport via ABC system (MSO3abc)
   ATP [cytosol] + H2O [cytosol] + Methanesulfonate [extracellular space] => ADP [cytosol] + H+ [cytosol] + Methanesulfonate [cytosol] + Phosphate [cytosol]
   Genes: BME96_RS12230 and BME96_RS15555 and BME96_RS16710

61. Sodium proton antiporter (H:NA is 2) (NAt3_2)
   Sodium [cytosol] + 2 H+ [extracellular space] => 2 H+ [cytosol] + Sodium [extracellular space]
   Genes: BME96_RS15605

62. Nitrite transport out via proton antiport (NO2t3)
   Nitrite [cytosol] + H+ [extracellular space] => H+ [cytosol] + Nitrite [extracellular space]
   Genes: BME96_RS01415

63. O-antigen unit (O5) translocase (OAO5t3pp)
   H+ [periplasm] + Undecaprenyl diphosphate galactose-rhamnose-mannose-abequose-acetyl [cytosol] => H+ [cytosol] + Undecaprenyl diphosphate galactose-rhamnose-mannose-abequose-acetyl [periplasm]

64. O-antigen unit (O5) translocase (OAO5t3ex)
   Undecaprenyl diphosphate galactose-rhamnose-mannose-abequose-acetyl [periplasm] => Undecaprenyl diphosphate galactose-rhamnose-mannose-abequose-acetyl [extracellular space]

65. Pdima translocase (PDIMAT)
   Phthiocerol dimycocerosate A (Mtb) [cytosol] => Phthiocerol dimycocerosate A (Mtb) [extracellular space]

66. Phosphate transport via ABC system (PIabc), EC 3.6.3.27
   ATP [cytosol] + H2O [cytosol] + Phosphate [extracellular space] => ADP [cytosol] + H+ [cytosol] + 2 Phosphate [cytosol]
   Genes: BME96_RS17890 and pstC and WP_026041325.1 and pstA

67. Phosphate transport in/out via three Na+ symporter (PIt7)
   3 Sodium [extracellular space] + Phosphate [extracellular space] => 3 Sodium [cytosol] + Phosphate [cytosol]
   Genes: WP_026041439.1

68. L-proline transport via ABC system (PROabc)
   ATP [cytosol] + H2O [cytosol] + L-Proline [extracellular space] => ADP [cytosol] + H+ [cytosol] + Phosphate [cytosol] + L-Proline [cytosol]
   Genes: (BME96_RS10295 and BME96_RS10300) or (BME96_RS04340 and BME96_RS04345 and BME96_RS04350)

69. Raffinose transport in via proton symport (RAFFINt2)
   H+ [extracellular space] + Raffinose [extracellular space] => H+ [cytosol] + Raffinose [cytosol]

70. Riboflavin transport in via proton symport (RIBFLVt2)
   H+ [extracellular space] + Riboflavin [extracellular space] => H+ [cytosol] + Riboflavin [cytosol]
   Genes: WP_033353631.1

71. Sulfate transport in via proton symport (SO4t2)
   H+ [extracellular space] + Sulfate [extracellular space] => H+ [cytosol] + Sulfate [cytosol]
   Genes: BME96_RS14715 or WP_071649974.1

72. Sulfur diffusion (St)
   Sulfur [extracellular space] <=> Sulfur [cytosol]
   Genes: none (spontaneous)

73. Succinate efflux via proton symport (SUCCt2b)
   H+ [cytosol] + Succinate [cytosol] => H+ [extracellular space] + Succinate [extracellular space]
   Genes: dcuC

74. Tartrate/succinate antiporter (TARTRt7)
   Succinate [cytosol] + L-tartrate [extracellular space] <=> L-tartrate [cytosol] + Succinate [extracellular space]

75. Sucrose transport via PEP:Pyr PTS (SUCpts)
   Phosphoenolpyruvate [cytosol] + Sucrose [extracellular space] => Pyruvate [cytosol] + Sucrose 6-phosphate [cytosol]
   Genes: BME96_RS17990 and BME96_RS12365 and ptsP

76. Sulfoacetate transport via ABC system (SULAabc)
   ATP [cytosol] + H2O [cytosol] + Sulfoacetate [extracellular space] => ADP [cytosol] + H+ [cytosol] + Phosphate [cytosol] + Sulfoacetate [cytosol]
   Genes: BME96_RS12230 and BME96_RS15555 and BME96_RS16710

77. Taurine transport via ABC system (TAURabc), EC 3.6.3.36
   ATP [cytosol] + H2O [cytosol] + Taurine [extracellular space] => ADP [cytosol] + H+ [cytosol] + Phosphate [cytosol] + Taurine [cytosol]
   Genes: (BME96_RS12230 and BME96_RS15555 and BME96_RS16710) or (BME96_RS12230 and BME96_RS15555 and WP_071650033.1)

78. Thymidine transport in via proton symport (THMDt2)
   H+ [extracellular space] + Thymidine [extracellular space] => H+ [cytosol] + Thymidine [cytosol]
   Genes: BME96_RS04065

79. Thymine transport inout via proton symport (THMt6)
   H+ [extracellular space] + Thymine [extracellular space] <=> H+ [cytosol] + Thymine [cytosol]

80. L threonine reversible transport via proton symport (THRt2r)
   H+ [extracellular space] + L-Threonine [extracellular space] <=> H+ [cytosol] + L-Threonine [cytosol]
   Genes: BME96_RS16780

81. Trehalose transport via PEP:Pyr PTS (TREpts), EC 2.7.1.69
   Phosphoenolpyruvate [cytosol] + Trehalose [extracellular space] => Pyruvate [cytosol] + Alpha,alpha'-Trehalose 6-phosphate [cytosol]
   Genes: BME96_RS12365 and treP and ptsP

82. L tryptophan reversible transport via proton symport (TRPt2r)
   H+ [extracellular space] + L-Tryptophan [extracellular space] <=> H+ [cytosol] + L-Tryptophan [cytosol]
   Genes: BME96_RS16015 or BME96_RS04365

83. Uracil transport in via proton symport (URAt2)
   H+ [extracellular space] + Uracil [extracellular space] => H+ [cytosol] + Uracil [cytosol]
   Genes: uraA

84. Urate permease (URATEt_1)
   H+ [extracellular space] + Urate [extracellular space] <=> H+ [cytosol] + Urate [cytosol]
   Genes: BME96_RS15215 or BME96_RS03910

85. L valine reversible transport via proton symport (VALt2r)
   H+ [extracellular space] + L-Valine [extracellular space] <=> H+ [cytosol] + L-Valine [cytosol]
   Genes: brnQ

86. Xanthine transport in via proton symport (XANt2)
   H+ [extracellular space] + Xanthine [extracellular space] => H+ [cytosol] + Xanthine [cytosol]
   Genes: BME96_RS03910

87. Cobalt transport via ABC system (COabc)
   ATP [cytosol] + H2O [cytosol] + Co2+ [extracellular space] => ADP [cytosol] + Co2+ [cytosol] + H+ [cytosol] + Phosphate [cytosol]
   Genes: BME96_RS00875 and BME96_RS00880 and BME96_RS00885

88. Cobalt (Co+2) transport via diffusion (extracellular to cytoplasm) (COBALTt5)
   Co2+ [cytosol] <=> Co2+ [extracellular space]

89. Zinc transport out via antiport (ZN2t4)
   Zinc [cytosol] + H+ [extracellular space] + Potassium [extracellular space] => H+ [cytosol] + Potassium [cytosol] + Zinc [extracellular space]
   Genes: BME96_RS11675

90. Zinc transport via ABC system (ZNabc), EC 3.6.3.5
   ATP [cytosol] + H2O [cytosol] + Zinc [extracellular space] => ADP [cytosol] + H+ [cytosol] + Phosphate [cytosol] + Zinc [cytosol]
   Genes: BME96_RS12895 or (BME96_RS12900 and BME96_RS12905)